A KEGG organism pathway
Organism: Shouchella hunanensis (Prokaryotes > Bacteria > Bacilli > Shouchella)
The steps and any description are KEGG's general ones. This genome's genes are matched to them by orthology.

Reaction sequence 1 (genes listed for only part of it)
(1) Pyruvate => (R)-2-Methylmalate. Reaction R07399. No gene is listed for this step.
(2) (R)-2-Methylmalate <=> 2-Methylmaleate. (R)-2-Methylmalate <=> 2-Methylmaleate + H2O (R03896, EC 4.2.1.35). Catalysed by 3-isopropylmalate/(R)-2-methylmalate dehydratase large subunit: leuC (PQ477_01195); 3-isopropylmalate/(R)-2-methylmalate dehydratase small subunit: leuD (PQ477_01190).
(3) 2-Methylmaleate <=> D-erythro-3-Methylmalate. 2-Methylmaleate + H2O <=> D-erythro-3-Methylmalate (R03898, EC 4.2.1.35). Catalysed by 3-isopropylmalate/(R)-2-methylmalate dehydratase large subunit: leuC; 3-isopropylmalate/(R)-2-methylmalate dehydratase small subunit: leuD.
(4) D-erythro-3-Methylmalate <=> 2-Oxobutanoate. 2-Oxobutanoate + CO2 + NADH + H+ <=> D-erythro-3-Methylmalate + NAD+ (R00994, EC 1.1.1.85). Catalysed by 3-isopropylmalate dehydrogenase: leuB (PQ477_01200), PQ477_12955.

Further reactions
- Pyruvate => (S)-2-Acetolactate. (S)-2-Acetolactate + CO2 <=> 2 Pyruvate (R00226, EC 2.2.1.6). Catalysed by acetolactate synthase I/II/III large subunit: ilvB (PQ477_01220), PQ477_12330; acetolactate synthase I/III small subunit: ilvN (PQ477_01215).
- Itaconate <=> Itaconyl-CoA. ATP + Itaconate + CoA <=> ADP + Orthophosphate + Itaconyl-CoA (R02404, EC 6.2.1.5). Catalysed by succinyl-CoA synthetase alpha subunit: sucD (PQ477_20210); succinyl-CoA synthetase beta subunit: sucC (PQ477_20215).

Name of this pathway: C5-Branched dibasic acid metabolism - Shouchella hunanensis
KEGG pathway shua00660
Class: Metabolism > Carbohydrate metabolism
